Organism: Oryza brachyantha
Source: MapMan bin assignment (PLAZA 5.0)

Component (1):
LOC102706715

Component (1):
OB04G34360

MapMan bin: Cell cycle organisation > mitosis and meiosis > meiotic recombination > meiotic crossover > class II interference-insensitive crossover pathway > MUS81-dependent pathway > MUS81-EME1 Holliday junction cleavage heterodimer
Identifier: 13.3.5.5.2.1.1
Parent bin: Cell cycle organisation > mitosis and meiosis > meiotic recombination > meiotic crossover > class II interference-insensitive crossover pathway > MUS81-dependent pathway
Child terms with annotated genes: Cell cycle organisation > mitosis and meiosis > meiotic recombination > meiotic crossover > class II interference-insensitive crossover pathway > MUS81-dependent pathway > MUS81-EME1 Holliday junction cleavage heterodimer > component MUS81 (1); Cell cycle organisation > mitosis and meiosis > meiotic recombination > meiotic crossover > class II interference-insensitive crossover pathway > MUS81-dependent pathway > MUS81-EME1 Holliday junction cleavage heterodimer > component EME1 (1)
